Organism: Medicago truncatula
Source: MapMan bin assignment (PLAZA 5.0)

Genes assigned to this bin (1):
- Medtr6g032880

MapMan bin: Photosynthesis > photophosphorylation > chlororespiration > NADH dehydrogenase-like (NDH) complex > assembly and maintenance > assembly factor (NDF5)
Identifier: 1.1.8.1.6.7
Parent bin: Photosynthesis > photophosphorylation > chlororespiration > NADH dehydrogenase-like (NDH) complex > assembly and maintenance
